Cell cycle organisation > cell cycle control > cyclin-dependent regulation > cyclin-dependent protein kinase inhibitor activities > inhibitor (SIM)
Secale cereale, MapMan bin assignment (PLAZA 5.0)

Identifier: 13.1.1.3.2
Parent bin: Cell cycle organisation > cell cycle control > cyclin-dependent regulation > cyclin-dependent protein kinase inhibitor activities

Genes assigned to this bin (18):
- GWHGASIY005782
- GWHGASIY005783
- GWHGASIY038697
- GWHGASIY007147
- GWHGASIY000884
- GWHGASIY038696
- GWHGASIY031464
- GWHGASIY026971
- GWHGASIY026969
- GWHGASIY038698
- GWHGASIY025469
- GWHGASIY020164
- GWHGASIY016621
- GWHGASIY004454
- GWHGASIY020099
- GWHGASIY017976
- GWHGASIY024808
- GWHGASIY030172
